Cell wall organisation > hemicellulose > xyloglucan > modification and degradation > xyloglucan O-acetyltransferase (AXY4)
Utricularia gibba, MapMan bin assignment (PLAZA 5.0)

Identifier: 21.2.1.2.2
Parent bin: Cell wall organisation > hemicellulose > xyloglucan > modification and degradation

Genes assigned to this bin (1):
- unitig_21.g20406
